Glyoxylate and dicarboxylate metabolism in Erysipelatoclostridium ramosum ERR2221150
Subsystem of AGORA2 Erysipelatoclostridium ramosum ERR2221150, a genome-scale metabolic model of Erysipelatoclostridium ramosum ERR2221150, version 2.01. It holds 5 reactions and 6 genes.

1. lacaldehyde reductase (S-propane-1,2-diol forming), EC 1.1.1.77
   H+ + (S)-lactaldehyde + NADH ⇌ (S)-propane-1,2-diol + NAD+  (cytosol)
   Genes: ERR2221150.contigs.RAST.CDS.2137

2. Phosphoglycolate Phosphatase, EC 3.1.3.18
   2-phosphonatoglycolate(3-) + H2O → glycolate + phosphate  (cytosol)
   Genes: ERR2221150.contigs.RAST.CDS.3230 or ERR2221150.contigs.RAST.CDS.3447

3. L(+)-tartrate dehydratase, EC 4.2.1.32
   L-tartrate → H2O + Oxaloacetate  (cytosol)
   Genes: ERR2221150.contigs.RAST.CDS.521 or ERR2221150.contigs.RAST.CDS.520

4. tartronate semialdehyde reductase irreversible
   2-Hydroxy-3-oxopropanoate + H+ + NADH → D-glycerate + NAD+  (cytosol)
   Genes: ERR2221150.contigs.RAST.CDS.1195

5. tartronate semialdehyde reductase, NADP, EC 1.1.1.60
   2-Hydroxy-3-oxopropanoate + H+ + NADPH ⇌ D-glycerate + NADP+  (cytosol)
   Genes: ERR2221150.contigs.RAST.CDS.1195